L-tryptophan biosynthesis in Pseudoroseicyclus aestuarii

Class: Amino-acid biosynthesis. Proteins placed by automatic annotation (unreviewed entries).

Sub-pathway: L-tryptophan from chorismate
Step 1 of 5: anthranilate synthase (EC 4.1.3.27). Genes: trpE (DFP88_10662, A0A318SZD1)
  chorismate + L-glutamine = anthranilate + pyruvate + L-glutamate + H(+) [RHEA:21732]
Step 2 of 5: anthranilate phosphoribosyltransferase (EC 2.4.2.18). Genes: trpD (DFP88_10657, A0A318SS82)
  N-(5-phospho-beta-D-ribosyl)anthranilate + diphosphate = 5-phospho-alpha-D-ribose 1-diphosphate + anthranilate [RHEA:11768]
Step 3 of 5: phosphoribosylanthranilate isomerase (EC 5.3.1.24). Genes: trpF (DFP88_103442, A0A318SW48)
  N-(5-phospho-beta-D-ribosyl)anthranilate = 1-(2-carboxyphenylamino)-1-deoxy-D-ribulose 5-phosphate [RHEA:21540]
Step 4 of 5: indole-3-glycerol-phosphate synthase (EC 4.1.1.48). Genes: trpC (DFP88_10655, A0A318STD1)
  1-(2-carboxyphenylamino)-1-deoxy-D-ribulose 5-phosphate + H(+) = (1S,2R)-1-C-(indol-3-yl)glycerol 3-phosphate + CO2 + H2O [RHEA:23476]
Step 5 of 5: tryptophan synthase (EC 4.2.1.20). Genes: trpA (DFP88_103451, A0A318SRV6), trpB (DFP88_103444, A0A318SUS5)
  (1S,2R)-1-C-(indol-3-yl)glycerol 3-phosphate + L-serine = D-glyceraldehyde 3-phosphate + L-tryptophan + H2O [RHEA:10532]
